Pathway: Aminoacyl-tRNA biosynthesis - Sinocyclocheilus anshuiensis
KEGG pathway sanh00970
Organism: Sinocyclocheilus anshuiensis (Eukaryotes > Animals > Fishes > Cypriniformes)
Projected from a reference pathway through KEGG orthologs, so not all of it need apply to this organism.
Class: Genetic Information Processing > Translation

## Reactions
L-Tyrosine => L-Tyrosyl-tRNA(Tyr). ATP + L-Tyrosine + tRNA(Tyr) <=> AMP + Diphosphate + L-Tyrosyl-tRNA(Tyr) (R02918, EC 6.1.1.1). Catalysed by tyrosyl-tRNA synthetase: 107687080, 107691530, yars2 (107701194).
L-Alanine => L-Alanyl-tRNA. ATP + L-Alanine + tRNA(Ala) <=> AMP + Diphosphate + L-Alanyl-tRNA (R03038, EC 6.1.1.7). Catalysed by alanyl-tRNA synthetase: 107655390, 107672293, 107686288.
L-Arginine => L-Arginyl-tRNA(Arg). ATP + L-Arginine + tRNA(Arg) <=> AMP + Diphosphate + L-Arginyl-tRNA(Arg) (R03646, EC 6.1.1.19). Catalysed by arginyl-tRNA synthetase: rars2 (107675081), 107685794, rars2 (107697506).
L-Asparagine => L-Asparaginyl-tRNA(Asn). ATP + L-Asparagine + tRNA(Asn) <=> AMP + Diphosphate + L-Asparaginyl-tRNA(Asn) (R03648, EC 6.1.1.22). Catalysed by asparaginyl-tRNA synthetase: nars1 (107653393), 107670421, 107699825.
L-Asparaginyl-tRNA(Asn) => L-Aspartyl-tRNA(Asn). L-Asparaginyl-tRNA(Asn) + L-Glutamate + Orthophosphate + ADP <=> L-Aspartyl-tRNA(Asn) + L-Glutamine + ATP + H2O (R04212, EC 6.3.5.6). Catalysed by aspartyl-tRNA(Asn)/glutamyl-tRNA(Gln) amidotransferase subunit A: qrsl1 (107654864), 107659251; aspartyl-tRNA(Asn)/glutamyl-tRNA(Gln) amidotransferase subunit B: gatb (107695556); aspartyl-tRNA(Asn)/glutamyl-tRNA(Gln) amidotransferase subunit C: 107654604, 107672604.
L-Cysteine => L-Cysteinyl-tRNA(Cys). ATP + L-Cysteine + tRNA(Cys) <=> AMP + Diphosphate + L-Cysteinyl-tRNA(Cys) (R03650, EC 6.1.1.16). Catalysed by cysteinyl-tRNA synthetase: 107654266, 107670769, 107700453.
L-Glutamine => Glutaminyl-tRNA. ATP + L-Glutamine + tRNA(Gln) <=> AMP + Diphosphate + Glutaminyl-tRNA (R03652, EC 6.1.1.18). Catalysed by glutaminyl-tRNA synthetase: qars1 (107687127), 107693419.
Glutaminyl-tRNA => L-Glutamyl-tRNA(Gln). Glutaminyl-tRNA + L-Glutamate + Orthophosphate + ADP <=> L-Glutamyl-tRNA(Gln) + L-Glutamine + ATP + H2O (R03905, EC 6.3.5.7). Catalysed by aspartyl-tRNA(Asn)/glutamyl-tRNA(Gln) amidotransferase subunit A: qrsl1, 107659251; aspartyl-tRNA(Asn)/glutamyl-tRNA(Gln) amidotransferase subunit B: gatb; aspartyl-tRNA(Asn)/glutamyl-tRNA(Gln) amidotransferase subunit C: 107654604, 107672604.
L-Histidine => L-Histidyl-tRNA(His). ATP + L-Histidine + tRNA(His) <=> AMP + Diphosphate + L-Histidyl-tRNA(His) (R03655, EC 6.1.1.21). Catalysed by histidyl-tRNA synthetase: 107660169, 107680929.
L-Isoleucine => L-Isoleucyl-tRNA(Ile). ATP + L-Isoleucine + tRNA(Ile) <=> AMP + Diphosphate + L-Isoleucyl-tRNA(Ile) (R03656, EC 6.1.1.5). Catalysed by isoleucyl-tRNA synthetase: 107654863, 107659255, iars1 (107697556).
L-Leucine => L-Leucyl-tRNA. ATP + L-Leucine + tRNA(Leu) <=> AMP + Diphosphate + L-Leucyl-tRNA (R03657, EC 6.1.1.4). Catalysed by leucyl-tRNA synthetase: 107661776, lars1 (107684214), lars2 (107689007).
L-Lysine => L-Lysyl-tRNA. ATP + L-Lysine + tRNA(Lys) <=> AMP + Diphosphate + L-Lysyl-tRNA (R03658, EC 6.1.1.6). Catalysed by lysyl-tRNA synthetase, class II: 107659146, 107679917.
L-Methionine => L-Methionyl-tRNA. ATP + L-Methionine + tRNA(Met) <=> AMP + Diphosphate + L-Methionyl-tRNA (R03659, EC 6.1.1.10). Catalysed by methionyl-tRNA synthetase: mars2 (107677721), mars1 (107681267), 107683618.
L-Methionyl-tRNA + 10-Formyltetrahydrofolate <=> Tetrahydrofolate + N-Formylmethionyl-tRNA (R03940, EC 2.1.2.9). Catalysed by methionyl-tRNA formyltransferase: 107695347, 107701264.
L-Phenylalanine => L-Phenylalanyl-tRNA(Phe). ATP + L-Phenylalanine + tRNA(Phe) <=> AMP + Diphosphate + L-Phenylalanyl-tRNA(Phe) (R03660, EC 6.1.1.20). Catalysed by phenylalanyl-tRNA synthetase alpha chain: farsa (107653469), 107653795, 107659559, fars2 (107692761); phenylalanyl-tRNA synthetase beta chain: 107669861, farsb (107670119).
L-Proline => L-Prolyl-tRNA(Pro). ATP + L-Proline + tRNA(Pro) <=> AMP + Diphosphate + L-Prolyl-tRNA(Pro) (R03661, EC 6.1.1.15). Catalysed by prolyl-tRNA synthetase: 107659014, 107692369; bifunctional glutamyl/prolyl-tRNA synthetase: eprs1 (107662594), 107679779.
L-Serine => L-Seryl-tRNA(Ser). ATP + L-Serine + tRNA(Ser) <=> AMP + Diphosphate + L-Seryl-tRNA(Ser) (R03662, EC 6.1.1.11). Catalysed by seryl-tRNA synthetase: 107671868, 107672413, 107697960.
L-Threonine => L-Threonyl-tRNA(Thr). ATP + L-Threonine + tRNA(Thr) <=> AMP + Diphosphate + L-Threonyl-tRNA(Thr) (R03663, EC 6.1.1.3). Catalysed by threonyl-tRNA synthetase: 107680583, tars3 (107681018), tars2 (107689001), 107700064.
L-Tryptophan => L-Tryptophanyl-tRNA(Trp). ATP + L-Tryptophan + tRNA(Trp) <=> AMP + Diphosphate + L-Tryptophanyl-tRNA(Trp) (R03664, EC 6.1.1.2). Catalysed by tryptophanyl-tRNA synthetase: 107658241, wars1 (107660553), wars2 (107668852).
L-Valine => L-Valyl-tRNA(Val). ATP + L-Valine + tRNA(Val) <=> AMP + Diphosphate + L-Valyl-tRNA(Val) (R03665, EC 6.1.1.9). Catalysed by valyl-tRNA synthetase: 107671187, vars2 (107677457), 107700174.
L-Aspartate => L-Aspartyl-tRNA(Asp). tRNA(Asp) + L-Aspartate + ATP <=> L-Aspartyl-tRNA(Asp) + Diphosphate + AMP (R05577, EC 6.1.1.12). Catalysed by aspartyl-tRNA synthetase: 107658301, dars2 (107700987); aspartyl-tRNA synthetase: 107663896, dars1 (107676220).
L-Glutamate => L-Glutamyl-tRNA(Glu). tRNA(Glu) + L-Glutamate + ATP <=> L-Glutamyl-tRNA(Glu) + Diphosphate + AMP (R05578, EC 6.1.1.17). Catalysed by glutamyl-tRNA synthetase: ears2 (107665920); bifunctional glutamyl/prolyl-tRNA synthetase: eprs1, 107679779.
L-Serine => L-Seryl-tRNA(Sec). ATP + L-Serine + tRNA(Sec) <=> AMP + Diphosphate + L-Seryl-tRNA(Sec) (R08218, EC 6.1.1.11). Catalysed by seryl-tRNA synthetase: 107671868, 107672413, 107697960.
L-Seryl-tRNA(Sec) => O-Phosphoseryl-tRNA(Sec). L-Seryl-tRNA(Sec) + ATP <=> O-Phosphoseryl-tRNA(Sec) + ADP (R08223, EC 2.7.1.164). Catalysed by O-phosphoseryl-tRNA(Sec) kinase: pstk (107674413).
O-Phosphoseryl-tRNA(Sec) => L-Selenocysteinyl-tRNA(Sec). O-Phosphoseryl-tRNA(Sec) + Selenophosphoric acid + H2O <=> L-Selenocysteinyl-tRNA(Sec) + 2 Orthophosphate (R08224, EC 2.9.1.2). Catalysed by O-phospho-L-seryl-tRNASec:L-selenocysteinyl-tRNA synthase: 107675416, 107691835.

## Other genes on the map
ABX80_gt08 (24419942): tRNA Ala [K14218]
ABX80_gt16 (24419955): tRNA Arg [K14219]
ABX80_gt09 (24419968): tRNA Asn [K14220]
ABX80_gt13 (24419959): tRNA Asp [K14221]
ABX80_gt10 (24419947): tRNA Cys [K14222]
ABX80_gt05 (24419965): tRNA Gln [K14223]
ABX80_gt20 (24419953): tRNA Glu [K14224]
ABX80_gt15 (24419938): tRNA Gly [K14225]
ABX80_gt17 (24419967): tRNA His [K14226]
ABX80_gt04 (24419952): tRNA Ile [K14227]
ABX80_gt06 (24419935): tRNA Met [K14230]
ABX80_gt01 (24419963): tRNA Phe [K14231]
ABX80_gt22 (24419964): tRNA Pro [K14232]
ABX80_gt12 (24419969): tRNA Ser [K14233]
ABX80_gt07 (24419941): tRNA Trp [K14235]
ABX80_gt11 (24419944): tRNA Tyr [K14236]
